EMBL GEMs Frankia symbiont of Datisca glomerata 4085684: Fatty acid activation
Organism: Frankia symbiont of Datisca glomerata 4085684
6 reactions and 4 genes.
The model file names no subsystems; reactions are grouped by the subsystem or pathway that their identifiers have in BiGG, VMH, KEGG or MetaCyc, so a group may be only a fragment of its pathway.

reaction | equation | compartment | EC | gene rule | PMID
Fatty acid  CoA ligase  hexadecanoate | ATP + CoA + Hexadecanoate (n-C16:0) -> AMP + Palmitoyl-CoA (n-C16:0CoA) + Diphosphate | cytosol | 6.2.1.3 | WP_013871749.1 or WP_013873413.1 or WP_013874213.1 or WP_013874239.1 | -
Fatty acid  CoA ligase  hexadecenoate | ATP + CoA + Hexadecenoate (n-C16:1) -> AMP + Hexadecenoyl-CoA (n-C16:1CoA) + Diphosphate | cytosol | - | WP_013871749.1 or WP_013873413.1 or WP_013874213.1 or WP_013874239.1 | -
Fatty acid  CoA ligase  octadecanoate | ATP + CoA + Octadecanoate (n-C18:0) -> AMP + Diphosphate + Stearoyl-CoA (n-C18:0CoA) | cytosol | 6.2.1.3 | WP_013874239.1 | -
Fatty acid  CoA ligase  octadecenoate | ATP + CoA + Octadecenoate (n-C18:1) -> AMP + Octadecenoyl-CoA (n-C18:1CoA) + Diphosphate | cytosol | - | WP_013871749.1 or WP_013873413.1 or WP_013874213.1 or WP_013874239.1 | -
Fatty-acid--CoA ligase | ATP + CoA + Arachidic acid -> AMP + Diphosphate + Arachidyl coenzyme A | cytosol | - | WP_013874239.1 | -
Fatty-acid--CoA ligase (octanoate) | ATP + CoA + Octanoate (n-C8:0) -> AMP + Octanoyl-CoA (n-C8:0CoA) + Diphosphate | cytosol | 6.2.1.3 | WP_013874239.1 | -